Organism: Candidatus Erwinia haradaeae. Proteins placed by automatic annotation (unreviewed entries).

Sub-pathway: glutaryl-CoA from L-lysine
Step 6 of 6: dihydrolipoyllysine-residue succinyltransferase (EC 2.3.1.61). Genes: sucB (ERCIPSTX3056_657, A0A451DLX7)
  N(6)-[(R)-dihydrolipoyl]-L-lysyl-[protein] + succinyl-CoA = N(6)-[(R)-S(8)-succinyldihydrolipoyl]-L-lysyl-[protein] + CoA [RHEA:15213]

Pathway: L-lysine degradation via saccharopine pathway (amino-acid degradation) in Candidatus Erwinia haradaeae.
